One subsystem of EMBL GEMs Clostridium neonatale LCDC no 99 A 005, a genome-scale metabolic model of Clostridium neonatale LCDC no 99 A 005: 5 reactions and 7 genes.
The model file names no subsystems; reactions are grouped by the subsystem or pathway that their identifiers have in BiGG, VMH, KEGG or MetaCyc, so a group may be only a fragment of its pathway.

1. Quinon:iron(III) oxidoreductase
   2 Fe3+ [extracellular space] + Ubiquinol [cytosol] => 2 Fe2+ [extracellular space] + 2 H+ [extracellular space] + Ubiquinone [cytosol]

2. NAD:FAD oxidoreductase
   FADH2 + 2 NAD+ + Ferredoxin (reduced form 4:2) <=> FAD + 2 NADH + Ferredoxin (oxidized form 4:2)  (cytosol)
   Genes: CNEONATNEC86_RS02035 [WP_058293420_1] and CNEONATNEC86_RS02030 [WP_058293421_1]

3. NADH dehydrogenase
   3 H+ [cytosol] + NADH [cytosol] + Ubiquinone [cytosol] => NAD+ [cytosol] + 2 H+ [extracellular space] + Ubiquinol [cytosol]
   Genes: CNEONATNEC86_RS00135 [WP_058293210_1] or WP_058293926.1

4. Rubredoxin oxidoreductase
   NADH + 2 Rubredoxin oxidized => H+ + NAD+ + 2 Rubredoxin reduced  (cytosol)
   Genes: (rd [WP_058293801_1] and WP_058295487.1) or (CNEONATNEC86_RS08210 [WP_058294761_1] and WP_058295487.1)

5. Rubredoxin oxygen reductase
   4 H+ + O2 + 4 Rubredoxin reduced => 2 H2O + 4 Rubredoxin oxidized  (cytosol)

Genes: CNEONATNEC86_RS02035, CNEONATNEC86_RS02030, CNEONATNEC86_RS00135, WP_058293926.1, rd, WP_058295487.1, CNEONATNEC86_RS08210

Subsystem: Energy Metabolism